Organism: Yersinia thracica. Proteins placed by automatic annotation (unreviewed entries).

Sub-pathway: thiamine phosphate from 4-amino-2-methyl-5-diphosphomethylpyrimidine and 4-methyl-5-(2-phosphoethyl)-thiazole
Step 1 of 1: thiamine phosphate synthase (EC 2.5.1.3). Genes: thiE (ERS008472_03942, A0A0T9QZA0)
  2-(2-carboxy-4-methylthiazol-5-yl)ethyl phosphate + 4-amino-2-methyl-5-(diphosphooxymethyl)pyrimidine + 2 H(+) = thiamine phosphate + CO2 + diphosphate [RHEA:47848]
  2-[(2R,5Z)-2-carboxy-4-methylthiazol-5(2H)-ylidene]ethyl phosphate + 4-amino-2-methyl-5-(diphosphooxymethyl)pyrimidine + 2 H(+) = thiamine phosphate + CO2 + diphosphate [RHEA:47844]
  4-methyl-5-(2-phosphooxyethyl)-thiazole + 4-amino-2-methyl-5-(diphosphooxymethyl)pyrimidine + H(+) = thiamine phosphate + diphosphate [RHEA:22328]

Sub-pathway: thiamine phosphate from thiamine
Step 1 of 1: thiamine kinase (EC 2.7.1.89). Genes: thiK (ERS008472_03283, A0A0T9QHG5)
  thiamine + ATP = thiamine phosphate + ADP + H(+) [RHEA:12012]

Sub-pathway: thiamine diphosphate from thiamine phosphate
Step 1 of 1: thiamine-phosphate kinase (EC 2.7.4.16). Genes: thiL (ERS008472_01232, A0A0T9NYD7)
  thiamine phosphate + ATP = thiamine diphosphate + ADP [RHEA:15913]

Not placed at a step:
Member: tRNA uracil 4-sulfurtransferase (EC 2.8.1.4). Genes: thiI (ERS008472_01237, A0A0T9NY51)
  [ThiI sulfur-carrier protein]-S-sulfanyl-L-cysteine + a uridine in tRNA + 2 reduced [2Fe-2S]-[ferredoxin] + ATP + H(+) = [ThiI sulfur-carrier protein]-L-cysteine + a 4-thiouridine in tRNA + 2 oxidized [2Fe-2S]-[ferredoxin] + AMP + diphosphate [RHEA:24176]
  [ThiS sulfur-carrier protein]-C-terminal Gly-Gly-AMP + S-sulfanyl-L-cysteinyl-[cysteine desulfurase] + AH2 = [ThiS sulfur-carrier protein]-C-terminal-Gly-aminoethanethioate + L-cysteinyl-[cysteine desulfurase] + A + AMP + 2 H(+) [RHEA:43340]
Member: phosphomethylpyrimidine synthase (EC 4.1.99.17). Genes: thiC (ERS008472_03943, A0A0T9QZB2)
  5-amino-1-(5-phospho-beta-D-ribosyl)imidazole + S-adenosyl-L-methionine = 4-amino-2-methyl-5-(phosphooxymethyl)pyrimidine + CO + 5'-deoxyadenosine + formate + L-methionine + 3 H(+) [RHEA:24840]
Member: thiazole synthase (EC 2.8.1.10). Genes: thiG (ERS008472_03939, A0A0T9QZ67)
  [ThiS sulfur-carrier protein]-C-terminal-Gly-aminoethanethioate + 2-iminoacetate + 1-deoxy-D-xylulose 5-phosphate = [ThiS sulfur-carrier protein]-C-terminal Gly-Gly + 2-[(2R,5Z)-2-carboxy-4-methylthiazol-5(2H)-ylidene]ethyl phosphate + 2 H2O + H(+) [RHEA:26297]

Pathway: thiamine diphosphate biosynthesis (cofactor biosynthesis) in Yersinia thracica.
